Organism: Macaca mulatta

Receptors in cell-cell communication lists:
- NRP1: listed by ConnectomeDB2025; inferred from the human pair; PMID 15456815, 27799363
- NRP2: listed by ConnectomeDB2025; inferred from the human pair; PMID 15456815
- PLXNB3: listed by ConnectomeDB2025; inferred from the human pair; PMID 38628398
- PLXND1: listed by ConnectomeDB2025; inferred from the human pair; PMID 26243191, 27799363

Ligand: SEMA3D